Organism: Aquabacter spiritensis. Proteins placed by automatic annotation (unreviewed entries).

Sub-pathway: iminoaspartate from L-aspartate (dehydrogenase route)
Step 1 of 1: aspartate dehydrogenase (EC 1.4.1.21). Genes: nadX (EDC64_103279, A0A4R3M4R1)
  L-aspartate + NADP(+) + H2O = oxaloacetate + NH4(+) + NADPH + H(+) [RHEA:11784]
  L-aspartate + NAD(+) + H2O = oxaloacetate + NH4(+) + NADH + H(+) [RHEA:11788]

Sub-pathway: nicotinate D-ribonucleotide from nicotinate
Step 1 of 1: nicotinate phosphoribosyltransferase (EC 6.3.4.21). Genes: pncB (EDC64_101622, A0A4R3M505)
  5-phospho-alpha-D-ribose 1-diphosphate + nicotinate + ATP + H2O = nicotinate beta-D-ribonucleotide + ADP + phosphate + diphosphate [RHEA:36163]

Sub-pathway: quinolinate from iminoaspartate
Step 1 of 1: quinolinate synthase (EC 2.5.1.72). Genes: nadA (EDC64_102293, A0A4R3M2C7)
  iminosuccinate + dihydroxyacetone phosphate = quinolinate + phosphate + 2 H2O + H(+) [RHEA:25888]

Sub-pathway: nicotinate D-ribonucleotide from quinolinate
Step 1 of 1: nicotinate-nucleotide diphosphorylase (carboxylating) (EC 2.4.2.19). Genes: EDC64_102294 (A0A4R3M140)
  nicotinate beta-D-ribonucleotide + CO2 + diphosphate = quinolinate + 5-phospho-alpha-D-ribose 1-diphosphate + 2 H(+) [RHEA:12733]

Sub-pathway: deamido-NAD(+) from nicotinate D-ribonucleotide
Step 1 of 1: nicotinate-nucleotide adenylyltransferase (EC 2.7.7.18). Genes: nadD (EDC64_11914, A0A4R3LR81)
  nicotinate beta-D-ribonucleotide + ATP + H(+) = deamido-NAD(+) + diphosphate [RHEA:22860]

Sub-pathway: NAD(+) from deamido-NAD(+) (L-Gln route)
Step 1 of 1: NAD(+) synthase (glutamine-hydrolyzing) (EC 6.3.5.1). Genes: EDC64_11443 (A0A4R3LNY6), nadE (EDC64_101606, A0A4R3M5D0)
  deamido-NAD(+) + L-glutamine + ATP + H2O = L-glutamate + AMP + diphosphate + NAD(+) + H(+) [RHEA:24384]

Pathway: NAD(+) biosynthesis (cofactor biosynthesis) in Aquabacter spiritensis.
